# Biosynthesis of various antibiotics - Streptomyces chromofuscus
KEGG pathway schf00998
Organism: Streptomyces chromofuscus (Prokaryotes > Bacteria > Actinomycetota > Streptomyces)
The steps and any description are KEGG's general ones. This genome's genes are matched to them by orthology.
Only part of this genome's gene assignments is listed here.
Class: Metabolism > Biosynthesis of other secondary metabolites

Reactions
Anthraniloyl-CoA => 2-Methylquinolin-4-ol. Anthraniloyl-CoA + 2 Malonyl-CoA <=> 2-Methylquinolin-4-ol + 3 CO2 + 3 CoA (R12049, EC 2.3.1.-). Catalysed by acyl carrier protein: IPT68_11445.
Phosphoenolpyruvate <=> 3-Phosphonopyruvate (R00661, EC 5.4.2.9). Catalysed by phosphoenolpyruvate phosphomutase: IPT68_10945.
L-Aspartate => (2S)-2-Nitrobutanedioate. L-Aspartate + 3 NADPH + 3 H+ + 3 Oxygen <=> (2S)-2-Nitrobutanedioate + 3 NADP+ + 4 H2O (R12907, EC 1.14.13.248). Catalysed by L-aspartate N-monooxygenase (nitrosuccinate-forming): IPT68_11230.
O-Phospho-L-serine => N-[(2S)-2-Amino-2-carboxyethyl]-L-glutamate. O-Phospho-L-serine + L-Glutamate <=> N-[(2S)-2-Amino-2-carboxyethyl]-L-glutamate + Orthophosphate (R11705, EC 2.5.1.140). Catalysed by N-(2-amino-2-carboxyethyl)-L-glutamate synthase: sbnA (IPT68_05455).
